A KEGG organism pathway
Organism: Ursus maritimus (polar bear) (Eukaryotes > Animals > Mammals > Carnivora)
Derived from the reference map by orthology, which does not show that the pathway is active here.

Interactions and regulation (reference wiring, genes placed by orthology):
* Key: -> activation, -| inhibition, => induced expression, =| repressed expression, --- binding, -+- dissociation, ..> indirect effect, -/- lost interaction, ... state change.
* LYN phosphorylates CD79A, CD79B, BTK, SYK and CD19
* LYN -> DAPP1 (phosphorylation)
* LYN -> BANK1
* SYK phosphorylates BLNK and PLCG2
* SYK -> PIK3AP1 (phosphorylation)
* BLNK --- BTK; GRB2
* BTK phosphorylates PLCG2
* PLCG2 --- BLNK
* PLCG2 is linked to RASGRP3 and PRKCB via Diacylglycerol
* PLCG2 -> D-myo-Inositol 1,4,5-trisphosphate
* PRKCB -> CARD11 (phosphorylation)
* RASGRP3 -> HRAS group (HRAS, KRAS, NRAS, 103669173 [HRAS])
* HRAS group ..> FOS/JUN
* HRAS group -> RAF1
* RAF1 -> MAP2K1/MAP2K2 (phosphorylation)
* MAP2K1/MAP2K2 -> MAPK3/MAPK1 (phosphorylation)
* MAPK3/MAPK1 -> FOS/JUN (phosphorylation)
* GRB2 --- SOS2/SOS1
* SOS2/SOS1 -> RASGRP3
* PIK3AP1 --- PIK3CD group (PIK3CD, PIK3CA, PIK3CB, PIK3R1, PIK3R3, PIK3R2)
* PIK3CD group is linked to AKT2/AKT3/AKT1 via Phosphatidylinositol-3,4,5-trisphosphate
* AKT2/AKT3/AKT1 -| GSK3B (phosphorylation)
* AKT2/AKT3/AKT1 phosphorylates the complex of IKBKB + IKBKG + CHUK
* DAPP1 -> RAC1/RAC2/RAC3
* BANK1 --- PLCG2
* CD19 -> PIK3CD group; VAV3/VAV2/VAV1
* PTPN6 --- 103672871 [LILR] group (103672871 [LILR], 103672907 [LILR], 103672908 [LILR], 103680273 [LILR], 103680276 [LILR], 103680282 [LILR], 103680283 [LILR], 103680284 [LILR], 103680286 [LILR]); CD22; CD72
* PTPN6 -| BTK; SYK (dephosphorylation)
* BLK --- BANK1
* BLK -> PLCG2 (phosphorylation)
* VAV3/VAV2/VAV1 --- BLNK
* VAV3/VAV2/VAV1 -> RAC1/RAC2/RAC3
* Calcium cation -> PPP3CB group (PPP3CB, PPP3CC, PPP3CA, PPP3R1, PPP3R2)
* PPP3CB group dephosphorylates NFATC2/NFATC1/NFATC3
* INPP5D/INPPL1 --- FCGR2B
* INPP5D/INPPL1 -| Phosphatidylinositol-3,4,5-trisphosphate (dephosphorylation)
* the complex of MALT1 + BCL10 + CARD11 -> IKBKG (ubiquitination)
* IKBKB phosphorylates NFKBIB/NFKBIA/NFKBIE
* NFKBIB/NFKBIA/NFKBIE -+- NFKB1/RELA

Genes:
* PTPN6 (103656221): tyrosine-protein phosphatase non-receptor type 6 [K05697; EC 3.1.3.48]
* 103657661: complement receptor type 2 [K04012]
* CD19 (103657814): B-lymphocyte antigen CD19 isoform X1 [K06465]
* MAPK3 (103657827): mitogen-activated protein kinase 3 isoform X1 [K04371; EC 2.7.11.24]
* FCGR2B (103658249): low affinity immunoglobulin gamma Fc region receptor II-b [K12560]
* NFATC1 (103658473): nuclear factor of activated T-cells, cytoplasmic 1 isoform X1 [K04446]
* PIK3AP1 (103658814): phosphoinositide 3-kinase adapter protein 1 [K12230]
* CHUK (103658916): inhibitor of nuclear factor kappa-B kinase subunit alpha [K04467; EC 2.7.11.10]
* NFKBIB (103661015): LOW QUALITY PROTEIN: NF-kappa-B inhibitor beta [K02581]
* AKT2 (103661038): RAC-beta serine/threonine-protein kinase isoform X1 [K04456; EC 2.7.11.1]
* PLCG2 (103662093): 1-phosphatidylinositol 4,5-bisphosphate phosphodiesterase gamma-2 isoform X1 [K05859; EC 3.1.4.11]
* INPP5D (103662839): phosphatidylinositol 3,4,5-trisphosphate 5-phosphatase 1 isoform X1 [K03084; EC 3.1.3.86]
* BCL10 (103662957): B-cell lymphoma/leukemia 10 [K07368]
* SYK (103663192): tyrosine-protein kinase SYK isoform X1 [K05855; EC 2.7.10.2]
* PIK3R1 (103663617): phosphatidylinositol 3-kinase regulatory subunit alpha isoform X3 [K02649]
* NFKBIE (103664144): NF-kappa-B inhibitor epsilon [K05872]
* KRAS (103665244): GTPase KRas isoform X1 [K07827]
* SOS2 (103665409): son of sevenless homolog 2 isoform X1 [K03099]
* CD79B (103665637): B-cell antigen receptor complex-associated protein beta chain isoform X1 [K06507]
* GRB2 (103665736): growth factor receptor-bound protein 2 [K04364]
* RAC3 (103666008): ras-related C3 botulinum toxin substrate 3 isoform X1 [K07861]
* NFKBIA (103666055): NF-kappa-B inhibitor alpha [K04734]
* AKT3 (103666688): RAC-gamma serine/threonine-protein kinase isoform X1 [K04456; EC 2.7.11.1]
* PIK3CD (103666874): phosphatidylinositol 4,5-bisphosphate 3-kinase catalytic subunit delta isoform [K00922; EC 2.7.1.153]
* CD72 (103667117): B-cell differentiation antigen CD72 [K06504]
* PPP3CB (103667825): serine/threonine-protein phosphatase 2B catalytic subunit beta isoform isoform X1 [K04348; EC 3.1.3.16]
* PRKCB (103668895): LOW QUALITY PROTEIN: protein kinase C beta type [K19662; EC 2.7.11.13]
* 103669173: LOW QUALITY PROTEIN: GTPase HRas-like [K02833]
* MAPK1 (103669286): mitogen-activated protein kinase 1 [K04371; EC 2.7.11.24]
* NRAS (103669422): GTPase NRas [K07828]
* RAF1 (103669540): RAF proto-oncogene serine/threonine-protein kinase isoform X1 [K04366; EC 2.7.11.1]
* NFATC2 (103669832): nuclear factor of activated T-cells, cytoplasmic 2 isoform X1 [K17332]
* CARD11 (103670075): caspase recruitment domain-containing protein 11 isoform X1 [K07367]
* RAC1 (103670095): ras-related C3 botulinum toxin substrate 1 [K04392]
* PIK3R3 (103670766): phosphatidylinositol 3-kinase regulatory subunit gamma [K02649]
* JUN (103670861): transcription factor AP-1 [K04448]
* FOS (103671011): proto-oncogene c-Fos [K04379]
* HRAS (103671035): GTPase HRas isoform X3 [K02833]
* CD81 (103671059): CD81 antigen [K06508]
* PPP3R1 (103671340): calcineurin subunit B type 1 [K06268]
* RASGRP3 (103671590): ras guanyl-releasing protein 3 isoform X1 [K12362]
* SOS1 (103671891): son of sevenless homolog 1 isoform X1 [K03099]
* BLNK (103672241): LOW QUALITY PROTEIN: B-cell linker protein [K07371]
* 103672871: leukocyte immunoglobulin-like receptor [K06512]
* 103672907: leukocyte immunoglobulin-like receptor [K06512]
* 103672908: leukocyte immunoglobulin-like receptor [K06512]
* BTK (103672987): tyrosine-protein kinase BTK isoform X2 [K07370; EC 2.7.10.2]
* PPP3CC (103673318): serine/threonine-protein phosphatase 2B catalytic subunit gamma isoform isoform X1 [K04348; EC 3.1.3.16]
* NFATC3 (103673717): nuclear factor of activated T-cells, cytoplasmic 3 isoform X1 [K17333]
* PIK3R2 (103675162): phosphatidylinositol 3-kinase regulatory subunit beta [K02649]
* VAV3 (103675192): guanine nucleotide exchange factor VAV3 isoform X1 [K05730]
* BLK (103675935): tyrosine-protein kinase Blk isoform X1 [K08890; EC 2.7.10.2]
* PIK3CA (103676125): phosphatidylinositol 4,5-bisphosphate 3-kinase catalytic subunit alpha isoform [K00922; EC 2.7.1.153]
* MALT1 (103676304): mucosa-associated lymphoid tissue lymphoma translocation protein 1 isoform X1 [K07369; EC 3.4.22.-]
* RAC2 (103676407): ras-related C3 botulinum toxin substrate 2 isoform X1 [K07860]
* AKT1 (103676878): RAC-alpha serine/threonine-protein kinase [K04456; EC 2.7.11.1]
* IKBKB (103677059): inhibitor of nuclear factor kappa-B kinase subunit beta [K07209; EC 2.7.11.10]
* LYN (103677438): tyrosine-protein kinase Lyn isoform X1 [K05854; EC 2.7.10.2]
* DAPP1 (103677929): dual adapter for phosphotyrosine and 3-phosphotyrosine and 3-phosphoinositide [K12229]
* PPP3CA (103677943): serine/threonine-protein phosphatase 2B catalytic subunit alpha isoform isoform X1 [K04348; EC 3.1.3.16]
* NFKB1 (103677947): nuclear factor NF-kappa-B p105 subunit isoform X1 [K02580]
* BANK1 (103677986): B-cell scaffold protein with ankyrin repeats [K26239]
* INPPL1 (103678107): phosphatidylinositol 3,4,5-trisphosphate 5-phosphatase 2 [K15909; EC 3.1.3.86]
* PPP3R2 (103678534): calcineurin subunit B type 2 [K06268]
* PIK3CB (103678592): phosphatidylinositol 4,5-bisphosphate 3-kinase catalytic subunit beta isoform isoform X1 [K00922; EC 2.7.1.153]
* GSK3B (103678785): glycogen synthase kinase-3 beta isoform X2 [K03083; EC 2.7.11.26]
* MAP2K1 (103679064): dual specificity mitogen-activated protein kinase kinase 1 [K04368; EC 2.7.12.2]
* RELA (103679584): transcription factor p65 [K04735]
* IKBKG (103679680): NF-kappa-B essential modulator isoform X1 [K07210]
* VAV2 (103679942): guanine nucleotide exchange factor VAV2 [K05730]
* CD79A (103680168): B-cell antigen receptor complex-associated protein alpha chain [K06506]
* 103680273: leukocyte immunoglobulin-like receptor [K06512]
* 103680276: leukocyte immunoglobulin-like receptor [K06512]
* 103680282: leukocyte immunoglobulin-like receptor [K06512]
* 103680283: leukocyte immunoglobulin-like receptor [K06512]
* 103680284: leukocyte immunoglobulin-like receptor [K06512]
* 103680286: leukocyte immunoglobulin-like receptor [K06512]
* VAV1 (103681714): proto-oncogene vav isoform X1 [K05730]
* MAP2K2 (103681834): dual specificity mitogen-activated protein kinase kinase 2 [K04369; EC 2.7.12.2]
* CD22 (103682499): B-cell receptor CD22 isoform X1 [K06467]

Compounds on the reference map, across all species:
Calcium cation; Diacylglycerol; D-myo-Inositol 1,4,5-trisphosphate; Phosphatidylinositol-3,4,5-trisphosphate

The pathway described above: B cell receptor signaling pathway - Ursus maritimus (polar bear)
KEGG pathway umr04662
Class: Organismal Systems > Immune system

B cells are an important component of adaptive immunity. They produce and secrete millions of different antibody molecules, each of which recognizes a different (foreign) antigen. The B cell receptor (BCR) is an integral membrane protein complex that is composed of two immunoglobulin (Ig) heavy chains, two Ig light chains and two heterodimers of Ig-alpha and Ig-beta. After BCR ligation by antigen, three main protein tyrosine kinases (PTKs) -the SRC-family kinase LYN, SYK and the TEC-family kinase BTK- are activated. Phosphatidylinositol 3-kinase (PI3K) and phospholipase C-gamma 2 (PLC-gamma 2) are important downstream effectors of BCR signalling. This signalling ultimately results in the expression of immediate early genes that further activate the expression of other genes involved in B cell proliferation, differentiation and Ig production as well as other processes.

Related pathways:
* MAPK signaling pathway; Calcium signaling pathway; NF-kappa B signaling pathway; Ubiquitin mediated proteolysis; PI3K-Akt signaling pathway; Complement and coagulation cascades; Regulation of actin cytoskeleton
